Pathway: Pyruvate metabolism - Lineus longissimus (bootlace worm)
KEGG pathway llon00620
Organism: Lineus longissimus (bootlace worm) (Eukaryotes > Animals > other Protostomes > Ribbon worms)
Projected from a reference pathway through KEGG orthologs, so not all of it need apply to this organism.
Class: Metabolism > Carbohydrate metabolism

Pyruvate oxidation, pyruvate => acetyl-CoA (module M00307, complete in this genome)
(1) Pyruvate + Thiamin diphosphate => 2-(alpha-Hydroxyethyl)thiamine diphosphate. Pyruvate + Thiamin diphosphate <=> 2-(alpha-Hydroxyethyl)thiamine diphosphate + CO2 (R00014, EC 1.2.4.1). Catalysed by pyruvate dehydrogenase E1 component subunit alpha: 135494500; pyruvate dehydrogenase E1 component subunit beta: 135490758.
(2) 2-(alpha-Hydroxyethyl)thiamine diphosphate + Enzyme N6-(lipoyl)lysine <=> [Dihydrolipoyllysine-residue acetyltransferase] S-acetyldihydrolipoyllysine + Thiamin diphosphate (R03270, EC 1.2.4.1). Catalysed by pyruvate dehydrogenase E1 component subunit alpha: 135494500; pyruvate dehydrogenase E1 component subunit beta: 135490758.
(3) [Dihydrolipoyllysine-residue acetyltransferase] S-acetyldihydrolipoyllysine <=> Acetyl-CoA + Enzyme N6-(dihydrolipoyl)lysine. Acetyl-CoA + Enzyme N6-(dihydrolipoyl)lysine <=> CoA + [Dihydrolipoyllysine-residue acetyltransferase] S-acetyldihydrolipoyllysine (R02569, EC 2.3.1.12). Catalysed by pyruvate dehydrogenase E2 component (dihydrolipoyllysine-residue acetyltransferase): 135502897.
* Alternative to steps 1-3: Pyruvate => Acetyl-CoA. Pyruvate + CoA + NAD+ <=> Acetyl-CoA + CO2 + NADH + H+ (R00209, EC 1.2.1.104). Catalysed by pyruvate dehydrogenase E1 component subunit alpha: 135494500; pyruvate dehydrogenase E1 component subunit beta: 135490758; dihydrolipoyl dehydrogenase: 135490629; pyruvate dehydrogenase E2 component (dihydrolipoyllysine-residue acetyltransferase): 135502897.
(4) Enzyme N6-(dihydrolipoyl)lysine <=> Enzyme N6-(lipoyl)lysine. Enzyme N6-(dihydrolipoyl)lysine + NAD+ <=> Enzyme N6-(lipoyl)lysine + NADH + H+ (R07618, EC 1.8.1.4). Catalysed by dihydrolipoyl dehydrogenase: 135490629.

Further reactions
* (S)-Malate <=> Pyruvate + CO2. (S)-Malate + NADP+ <=> Pyruvate + CO2 + NADPH + H+ (R00216, EC 1.1.1.40). Catalysed by malate dehydrogenase (oxaloacetate-decarboxylating)(NADP+): 135487840, 135502315.
* Oxaloacetate <=> (S)-Malate. (S)-Malate + NAD+ <=> Oxaloacetate + NADH + H+ (R00342, EC 1.1.1.37). Catalysed by malate dehydrogenase: 135485562; malate dehydrogenase: 135483405.
* Phosphoenolpyruvate => Pyruvate. ATP + Pyruvate <=> ADP + Phosphoenolpyruvate (R00200, EC 2.7.1.40). Catalysed by pyruvate kinase: 135498580.
* Acetyl phosphate => Acetate. Acetyl phosphate + H2O <=> Acetate + Orthophosphate (R00317, EC 3.6.1.7). Catalysed by acylphosphatase: 135484719.
* Acetyl-CoA => Acetoacetyl-CoA. 2 Acetyl-CoA <=> CoA + Acetoacetyl-CoA (R00238, EC 2.3.1.9). Catalysed by acetyl-CoA C-acetyltransferase: 135487932, 135487974.
* Pyruvate => Oxaloacetate. ATP + Pyruvate + HCO3- <=> ADP + Orthophosphate + Oxaloacetate (R00344, EC 6.4.1.1). Catalysed by pyruvate carboxylase: 135485466.
* Acetyl-CoA => Malonyl-CoA. ATP + Acetyl-CoA + HCO3- <=> ADP + Orthophosphate + Malonyl-CoA (R00742, EC 6.4.1.2). Catalysed by acetyl-CoA carboxylase / biotin carboxylase 1: 135487588.
* (R)-Lactate => Pyruvate. (R)-Lactate + 2 Ferricytochrome c <=> Pyruvate + 2 Ferrocytochrome c + 2 H+ (R00197, EC 1.1.2.4). Catalysed by D-lactate dehydrogenase (cytochrome): 135496002.
* Phosphoenolpyruvate => Pyruvate. Nucleoside triphosphate + Pyruvate <=> NDP + Phosphoenolpyruvate (R02320, EC 2.7.1.40). Catalysed by pyruvate kinase: 135498580.
* Oxaloacetate <=> Phosphoenolpyruvate. GTP + Oxaloacetate <=> GDP + Phosphoenolpyruvate + CO2 (R00431, EC 4.1.1.32). Catalysed by phosphoenolpyruvate carboxykinase (GTP): 135495401.
* Oxaloacetate <=> Phosphoenolpyruvate. ITP + Oxaloacetate <=> IDP + Phosphoenolpyruvate + CO2 (R00726, EC 4.1.1.32). Catalysed by phosphoenolpyruvate carboxykinase (GTP): 135495401.
* (S)-Malate <=> Fumarate. (S)-Malate <=> Fumarate + H2O (R01082, EC 4.2.1.2). Catalysed by fumarate hydratase, class I: 135496687; fumarate hydratase, class II: 135485635.
* (S)-Lactate <=> Pyruvate. (S)-Lactate + NAD+ <=> Pyruvate + NADH + H+ (R00703, EC 1.1.1.27). Catalysed by L-lactate dehydrogenase: 135487553.
* Acetaldehyde <=> Acetate. Acetaldehyde + NAD+ + H2O <=> Acetate + NADH + H+ (R00710, EC 1.2.1.3). Catalysed by aldehyde dehydrogenase (NAD+): 135482569, 135482854, 135487651, 135495338; aldehyde dehydrogenase family 9 member A1: 135500272; aldehyde dehydrogenase family 7 member A1: 135482481.
* Ethanol <=> Acetaldehyde. Ethanol + NAD+ <=> Acetaldehyde + NADH + H+ (R00754, EC 1.1.1.1). Catalysed by S-(hydroxymethyl)glutathione dehydrogenase / alcohol dehydrogenase: 135489544, 135489665, 135492584, 135492592, 135495450.
* (R)-S-Lactoylglutathione => (R)-Lactate. (R)-S-Lactoylglutathione + H2O <=> Glutathione + (R)-Lactate (R01736, EC 3.1.2.6). Catalysed by hydroxyacylglutathione hydrolase: 135500248.
* (R)-Lactaldehyde <=> Methylglyoxal. (R)-Lactaldehyde + NAD+ <=> Methylglyoxal + NADH + H+ (R02527, EC 1.1.1.79). Catalysed by glyoxylate/hydroxypyruvate reductase: 135493272.
* (R)-S-Lactoylglutathione <=> Methylglyoxal. (R)-S-Lactoylglutathione <=> Glutathione + Methylglyoxal (R02530, EC 4.4.1.5). Catalysed by lactoylglutathione lyase: 135484693.

Other genes on the map
* 135485330: acetyl-coenzyme
* 135486034: acetyl-coenzyme
* 135492294: pyruvate dehydrogenase protein X component, mitochondrial-like [K13997]
* 135489359: fumarylacetoacetate hydrolase domain-containing protein 2-like [K29029; EC 5.3.2.2]

Modules complete in this genome
* Pyruvate oxidation, pyruvate => acetyl-CoA (M00307)
